Organism: Aquabacter spiritensis. Proteins placed by automatic annotation (unreviewed entries).

Sub-pathway: IMP from hypoxanthine
Step 1 of 1: hypoxanthine phosphoribosyltransferase (EC 2.4.2.8). Genes: EDC64_1029 (A0A4R3M0M2)
  IMP + diphosphate = hypoxanthine + 5-phospho-alpha-D-ribose 1-diphosphate [RHEA:17973]
  GMP + diphosphate = guanine + 5-phospho-alpha-D-ribose 1-diphosphate [RHEA:25424]

Pathway: IMP biosynthesis via salvage pathway (purine metabolism) in Aquabacter spiritensis.
